AGORA2 Anaerotignum lactatifermentans DSM 14214: Methionine and cysteine metabolism
Organism: Anaerotignum lactatifermentans DSM 14214
15 reactions and 12 genes.

1. O-Acetyl-L-homoserine acetate-lyase (AHSERL3), EC 2.5.1.49
   O-Acetyl-L-homoserine + Reduced thioredoxin + thiosulfate(2-) <=> Acetate + H+ + L-homocysteine + Sulfite + Oxidized thioredoxin  (cytosol)
   Genes: BUB35_RS12475

2. cysteine synthase (Thiosulfate) (CYSS3r), EC 2.5.1.47
   O-Acetyl-L-serine + Reduced thioredoxin + thiosulfate(2-) <=> Acetate + L-cysteine + H+ + Sulfite + Oxidized thioredoxin  (cytosol)
   Genes: BUB35_RS08175

3. Cysteine Desulfhydrase (CYSDS), EC 4.4.1.1
   L-cysteine + H2O => Hydrogen sulfide + Ammonium + Pyruvate  (cytosol)

4. O-acetylhomoserine (thiol)-lyase (AHSERL2), EC 2.5.1.49
   O-Acetyl-L-homoserine + Hydrogen sulfide => Acetate + H+ + L-homocysteine  (cytosol)
   Genes: BUB35_RS12475

5. homocysteine S-methyltransferase (HCYSMT), EC 2.1.1.10
   S-Adenosyl-L-methionine + L-homocysteine => S-Adenosyl-L-homocysteine + H+ + L-methionine  (cytosol)
   Genes: BUB35_RS18480

6. S-adenosylhomocysteine nucleosidase reversible (AHCYSNS_r), EC 3.2.2.9
   S-Adenosyl-L-homocysteine + H2O <=> Adenine + S-Ribosyl-L-homocysteine  (cytosol)
   Genes: (BUB35_RS00140 or BUB35_RS12420) and (BUB35_RS12420 or BUB35_RS00140)

7. S-ribosylhomocysteine cleavage enzyme (RHCCE), EC 4.4.1.21
   S-Ribosyl-L-homocysteine => 4,5-dihydroxy-2,3-pentanedione + L-homocysteine  (cytosol)
   Genes: BUB35_RS01915

8. Homocysteine Methyltransferase (HCYSMT2), EC 2.1.1.10
   L-homocysteine + S-Methyl-L-methionine => H+ + 2 L-methionine  (cytosol)
   Genes: BUB35_RS18480

9. Methionine Adenosyltransferase (METAT), EC 2.5.1.6
   ATP + H2O + L-methionine => S-Adenosyl-L-methionine + phosphate + Diphosphate  (cytosol)
   Genes: BUB35_RS00460

10. L-methionine-S-oxide reductase, reversible (METSOXR1r), EC 1.8.4.13, 1.8.4.14
   L-Methionine Sulfoxide + Reduced thioredoxin <=> H2O + L-methionine + Oxidized thioredoxin  (cytosol)
   Genes: BUB35_RS01190

11. cysteine synthase (CYSS), EC 2.5.1.47
   O-Acetyl-L-serine + Hydrogen sulfide => Acetate + L-cysteine + H+  (cytosol)
   Genes: BUB35_RS08175

12. O-succinylhomoserine lyase (H2S), irreversible (SHSL2), EC 4.2.99.9
   Hydrogen sulfide + O-Succinyl-L-homoserine => H+ + L-homocysteine + Succinate  (cytosol)
   Genes: BUB35_RS12475

13. homoserine O-succinyltransferase (HSST), EC 2.3.1.46
   L-homoserine + Succinyl-CoA => CoA + O-Succinyl-L-homoserine  (cytosol)
   Genes: BUB35_RS12470

14. Serine acetyltransferase (EC 2.3.1.30) (SERATi)
   Acetyl-CoA + L-serine => O-Acetyl-L-serine + CoA  (cytosol)
   Genes: BUB35_RS05975

15. L-Serine Ammonia-Lyase Ec:4.3.1.17 (r0060)
   L-serine => Ammonium + Pyruvate  (cytosol)
   Genes: BUB35_RS02110 and BUB35_RS02105